Organism: Marchantia polymorpha
Source: MapMan bin assignment (MapMan store resource 538)

Genes assigned to this bin (1):
- mapoly0039s0108

MapMan bin: Coenzyme metabolism > iron-sulfur cluster assembly machinery > plastidial SUF system > transfer phase > assembly factor (COG0354p/IBA57.2)
Identifier: 7.11.1.2.4
Parent bin: Coenzyme metabolism > iron-sulfur cluster assembly machinery > plastidial SUF system > transfer phase
